Organism: Mus musculus (translated from human by orthology)
Evidence: text mining, prediction, high-throughput screens or automatic expansion of pathway diagrams; not curated as such by hand

Text-mined or predicted regulation:
Transcription factors without a cited paper, each regulates transcription of [this gene product]: Ctcf [ENCODE-proximal, PAZAR, DoRothEA confidence D]; E2f1, Prdm14 [PAZAR, DoRothEA confidence D]; Egr1 [JASPAR, PAZAR, DoRothEA confidence C]; Mbd2 [ReMap, DoRothEA confidence D]

Target: C1ql4
Identifier: Q4ZJM9
Protein name: Complement C1q-like protein 4